MapMan bin: Solute transport > carrier-mediated transport > APC superfamily > APC family > cationic amino acid transporter (CAT)
Species: Chara braunii
Database: MapMan bin assignment (PLAZA 5.0)
Identifier: 24.2.3.5.2
Parent bin: Solute transport > carrier-mediated transport > APC superfamily > APC family

Genes assigned to this bin (5):
CBR_g36274, CBR_g61206, CBR_g23144, CBR_g51009, CBR_g6412
